# Protein translocation > nucleus > nucleocytoplasmic transport > RanGDP-specific nuclear import factor (NTF2)

Organism: Allium sativum
Source: MapMan bin assignment (PLAZA 5.0)

Genes assigned to this bin (8):
- Asa1G01301
- Asa1G04856
- Asa4G00385
- Asa5G01016
- Asa7G03087
- Asa5G03014
- Asa5G01685
- Asa7G00721

Identifier: 23.5.1.6
Parent bin: Protein translocation > nucleus > nucleocytoplasmic transport
